A KEGG organism pathway
Organism: Onychostoma macrolepis (Eukaryotes > Animals > Fishes > Cypriniformes)
Derived from the reference map by orthology, which does not show that the pathway is active here.

Genes:
131537999: LOW QUALITY PROTEIN: heat shock 70 kDa protein-like [K03283]
hspa1b (131545864): heat shock 70 kDa protein-like [K03283]
hspa8 (131548586): heat shock cognate 71 kDa protein [K03283]
hsc70 (131554078): heat shock cognate 71 kDa protein [K03283]
hspa8b (131554100): LOW QUALITY PROTEIN: heat shock protein family A (Hsp70) member 8b [K03283]
snw1 (131527603): SNW domain-containing protein 1 [K06063]
ppie (131523688): peptidyl-prolyl isomerase E (cyclophilin E) [K09564; EC 5.2.1.8]
ppih (131545983): peptidyl-prolyl isomerase H (cyclophilin H) [K09567; EC 5.2.1.8]
prpf19 (131553880): pre-mRNA-processing factor 19 [K10599; EC 2.3.2.27]
snrpb (131541854): small nuclear ribonucleoprotein B and B' [K11086]
snrpd1 (131526297): small nuclear ribonucleoprotein D1 [K11087]
snrpd3l (131529396): small nuclear ribonucleoprotein D3 [K11088]
snrpd3 (131545898): small nuclear ribonucleoprotein D3 [K11088]
snrpa (131524417): U1 small nuclear ribonucleoprotein A [K11091]
snrpa1 (131543281): U2 small nuclear ribonucleoprotein A' [K11092]
snrnp70 (131536341): U1 small nuclear ribonucleoprotein 70kDa [K11093]
snrpb2 (131548902): U2 small nuclear ribonucleoprotein B'' [K11094]
snrpc (131542814): U1 small nuclear ribonucleoprotein C [K11095]
snrpd2 (131524373): small nuclear ribonucleoprotein D2 [K11096]
snrpe (131549440): small nuclear ribonucleoprotein E [K11097]
snrpf (131544734): small nuclear ribonucleoprotein F [K11098]
snrpg (131531804): small nuclear ribonucleoprotein G [K11099]
sart1 (131528842): U4/U6.U5 tri-snRNP-associated protein 1 [K11984]
lsm2 (131542491): U6 snRNA-associated Sm-like protein LSm2 [K12621]
lsm3 (131530759): U6 snRNA-associated Sm-like protein LSm3 [K12622]
lsm4 (131549443): U6 snRNA-associated Sm-like protein LSm4 [K12623]
lsm5 (131550941): U6 snRNA-associated Sm-like protein LSm5 [K12624]
lsm6 (131550598): U6 snRNA-associated Sm-like protein LSm6 [K12625]
lsm7 (131530882): U6 snRNA-associated Sm-like protein LSm7 [K12626]
lsm8 (131539280): U6 snRNA-associated Sm-like protein LSm8 [K12627]
prpf4 (131541560): U4/U6 small nuclear ribonucleoprotein PRP4 [K12662]
ppil1 (131542136): peptidyl-prolyl cis-trans isomerase-like 1 [K12733; EC 5.2.1.8]
hnrnpa1b (131531865): heterogeneous nuclear ribonucleoprotein A1/A3 [K12741]
hnrnpa3 (131546690): heterogeneous nuclear ribonucleoprotein A1/A3 [K12741]
hnrnpa1a (131549644): heterogeneous nuclear ribonucleoprotein A1/A3 [K12741]
ddx46 (131528479): ATP-dependent RNA helicase DDX46/PRP5 [K12811; EC 5.6.2.7]
ddx39b (131525830): ATP-dependent RNA helicase UAP56/SUB2 [K12812; EC 5.6.2.7]
dhx16 (131520518): pre-mRNA-splicing factor ATP-dependent RNA helicase DHX16 [K12813; EC 5.6.2.6]
dhx38 (131544411): pre-mRNA-splicing factor ATP-dependent RNA helicase DHX38/PRP16 [K12815; EC 5.6.2.6]
cdc40 (131527683): pre-mRNA-processing factor 17 [K12816]
prpf18 (131524979): pre-mRNA-splicing factor 18 [K12817]
dhx8 (131551269): ATP-dependent RNA helicase DHX8/PRP22 [K12818; EC 5.6.2.6]
slu7 (131553809): pre-mRNA-processing factor SLU7 [K12819]
dhx15 (131543719): pre-mRNA-splicing factor ATP-dependent RNA helicase DHX15/PRP43 [K12820; EC 5.6.2.6]
prpf40a (131547194): pre-mRNA-processing factor 40 [K12821]
rbm25b (131527233): RNA-binding protein 25 [K12822]
rbm25a (131552116): RNA-binding protein 25 [K12822]
ddx5 (131537415): ATP-dependent RNA helicase DDX5/DBP2 [K12823; EC 5.6.2.7]
tcerg1b (131528583): transcription elongation regulator 1 [K12824]
tcerg1a (131553629): transcription elongation regulator 1 [K12824]
sf3a1 (131546097): splicing factor 3A subunit 1 [K12825]
sf3a2 (131530057): splicing factor 3A subunit 2 [K12826]
sf3a3 (131525606): splicing factor 3A subunit 3 [K12827]
sf3b1 (131547029): splicing factor 3B subunit 1 isoform X1 [K12828]
sf3b2 (131544795): splicing factor 3B subunit 2 [K12829]
sf3b3 (131524133): splicing factor 3B subunit 3 [K12830]
sf3b4 (131525596): splicing factor 3B subunit 4 [K12831]
sf3b5 (131552431): splicing factor 3B subunit 5 [K12832]
sf3b6 (131526652): pre-mRNA branch site protein p14 [K12833]
phf5a (131551207): PHD finger-like domain-containing protein 5A [K12834]
ddx42 (131536910): ATP-dependent RNA helicase DDX42 [K12835; EC 5.6.2.7]
131539843: splicing factor U2AF 35 kDa subunit [K12836]
u2af1 (131547277): splicing factor U2AF 35 kDa subunit [K12836]
u2af2a (131521584): splicing factor U2AF 65 kDa subunit [K12837]
u2af2b (131526096): splicing factor U2AF 65 kDa subunit [K12837]
131536297: splicing factor U2AF 65 kDa subunit [K12837]
puf60a (131521895): poly(U)-binding-splicing factor PUF60 [K12838]
puf60b (131543951): poly(U)-binding-splicing factor PUF60 [K12838]
smndc1 (131523428): survival of motor neuron-related-splicing factor 30 [K12839]
rbm17 (131539649): splicing factor 45 [K12840]
u2surp (131523888): U2-associated protein SR140 [K12842]
zgc:163098 (131541204): U2-associated protein SR140 [K12842]
prpf3 (131521459): U4/U6 small nuclear ribonucleoprotein PRP3 [K12843]
prpf31 (131521722): U4/U6 small nuclear ribonucleoprotein PRP31 [K12844]
snu13a (131537287): U4/U6 small nuclear ribonucleoprotein SNU13 [K12845]
snu13b (131551306): U4/U6 small nuclear ribonucleoprotein SNU13 [K12845]
snrnp27 (131540587): U4/U6.U5 tri-snRNP-associated protein 3 [K12846]
usp39 (131541338): U4/U6.U5 tri-snRNP-associated protein 2 [K12847]
zmat2 (131528891): U4/U6.U5 tri-snRNP component SNU23 [K12848]
prpf38a (131542164): pre-mRNA-splicing factor 38A [K12849]
prpf38b (131524135): pre-mRNA-splicing factor 38B [K12850]
eftud2 (131536858): 116 kDa U5 small nuclear ribonucleoprotein component [K12852]
snrnp200 (131545562): pre-mRNA-splicing helicase BRR2 [K12854; EC 5.6.2.6]
prpf6 (131532513): pre-mRNA-processing factor 6 [K12855]
prpf8 (131520434): pre-mRNA-processing factor 8 [K12856]
snrnp40 (131526450): Prp8 binding protein [K12857]
ddx23 (131532213): ATP-dependent RNA helicase DDX23/PRP28 [K12858; EC 5.6.2.7]
txnl4a (131525935): U5 snRNP protein, DIM1 family [K12859]
cdc5l (131523467): pre-mRNA-splicing factor CDC5/CEF1 [K12860]
bcas2 (131546371): pre-mRNA-splicing factor SPF27 [K12861]
plrg1 (131549623): pleiotropic regulator 1 [K12862]
cwc15 (131541129): protein CWC15 [K12863]
ctnnbl1 (131531910): beta-catenin-like protein 1 [K12864]
pqbp1 (131546225): polyglutamine-binding protein 1 [K12865]
syf2 (131552274): pre-mRNA-splicing factor SYF2 [K12868]
crnkl1 (131526818): crooked neck-like protein 1 [K12869]
isy1 (131549256): pre-mRNA-splicing factor ISY1 [K12870]
ccdc12 (131521887): coiled-coil domain-containing protein 12 [K12871]
rbm22 (131529197): pre-mRNA-splicing factor RBM22/SLT11 [K12872]
131553907: pre-mRNA-splicing factor RBM22/SLT11 [K12872]
bud31 (131538131): bud site selection protein 31 [K12873]
aqr (131523086): intron-binding protein aquarius [K12874]
acin1a (131520634): apoptotic chromatin condensation inducer in the nucleus [K12875]
acin1b (131544290): apoptotic chromatin condensation inducer in the nucleus [K12875]
rbm8a (131521168): RNA-binding protein 8A [K12876]
magoh (131545708): protein mago nashi [K12877]
thoc1 (131527514): THO complex subunit 1 [K12878]
thoc2 (131552964): THO complex subunit 2 [K12879]
thoc3 (131553397): THO complex subunit 3 [K12880]
alyref (131538039): THO complex subunit 4 [K12881]
131553235: nuclear cap-binding protein subunit 1 [K12882]
ncbp2 (131530308): nuclear cap-binding protein subunit 2 [K12883]
hnrnpca (131530916): heterogeneous nuclear ribonucleoproteins C1/C2 isoform X1 [K12884]
rbmx (131552927): heterogeneous nuclear ribonucleoprotein G [K12885]
hnrpkl (131541019): heterogeneous nuclear ribonucleoprotein K [K12886]
hnrnpk (131545922): heterogeneous nuclear ribonucleoprotein K [K12886]
hnrnpm (131530648): heterogeneous nuclear ribonucleoprotein M [K12887]
hnrnpua (131523371): heterogeneous nuclear ribonucleoprotein U [K12888]
hnrnpub (131526893): heterogeneous nuclear ribonucleoprotein U [K12888]
srsf1b (131528632): serine/arginine-rich splicing factor 1 [K12890]
srsf1a (131554427): serine/arginine-rich splicing factor 1 [K12890]
srsf2b (131536206): serine/arginine-rich splicing factor 2/8 [K12891]
srsf2a (131551278): serine/arginine-rich splicing factor 2/8 [K12891]
srsf3b (131530367): serine/arginine-rich splicing factor 3 [K12892]
srsf3a (131541815): serine/arginine-rich splicing factor 3 [K12892]
srsf4 (131526152): serine/arginine-rich splicing factor 4/5/6 [K12893]
srsf5b (131527346): serine/arginine-rich splicing factor 4/5/6 [K12893]
srsf6a (131532143): serine/arginine-rich splicing factor 4/5/6 [K12893]
srsf6b (131549585): serine/arginine-rich splicing factor 4/5/6 [K12893]
srsf5a (131552026): serine/arginine-rich splicing factor 4/5/6 [K12893]
srsf7a (131540433): serine/arginine-rich splicing factor 7 [K12896]
srsf7b (131548893): serine/arginine-rich splicing factor 7 [K12896]
tra2a (131526331): transformer-2 protein [K12897]
tra2b (131547500): transformer-2 protein [K12897]
srsf10a (131522523): serine/arginine-rich splicing factor 10 [K12900]
srsf10b (131525996): serine/arginine-rich splicing factor 10 [K12900]
eif4a3 (131549347): ATP-dependent RNA helicase [K13025; EC 5.6.2.7]
sf1 (131544386): splicing factor 1 [K13095]
taf15 (131520580): RNA-binding protein FUS [K13098]
fus (131537939): RNA-binding protein FUS [K13098]
gpkow (131546224): G patch domain and KOW motifs-containing protein [K13101]
bud13 (131529419): pre-mRNA-splicing factor CWC26 [K13106]
rbmx2 (131528904): RNA-binding motif protein, X-linked 2 [K13107]
snip1 (131521619): smad nuclear-interacting protein 1 [K13108]
thoc5 (131534116): THO complex subunit 5 [K13174]
thoc6 (131537701): THO complex subunit 6 [K13175]
thoc7 (131549205): THO complex subunit 7 [K13176]
131545066: U1 spliceosomal RNA [K14276]
131523811: U2 spliceosomal RNA [K14277]
131535123: U2 spliceosomal RNA [K14277]
131535140: U2 spliceosomal RNA [K14277]
131535367: U2 spliceosomal RNA [K14277]
131535581: U2 spliceosomal RNA [K14277]
131535638: U2 spliceosomal RNA [K14277]
131535648: U2 spliceosomal RNA [K14277]
131545076: U2 spliceosomal RNA [K14277]
131548858: U2 spliceosomal RNA [K14277]
131527788: U5 spliceosomal RNA [K14279]
131527789: U5 spliceosomal RNA [K14279]
131527790: U5 spliceosomal RNA [K14279]
131527805: U5 spliceosomal RNA [K14279]
casc3 (131536937): protein CASC3 [K14323]
srsf9 (131548051): serine/arginine-rich splicing factor 9 [K21123]
cwc25 (131523328): pre-mRNA-splicing factor CWC25 [K28450]
yju2 (131524472): splicing factor YJU2 [K28527]

The pathway described above: Spliceosome - Onychostoma macrolepis
KEGG pathway omc03040
Class: Genetic Information Processing > Transcription
